Protein homeostasis > ubiquitin-proteasome system > membrane-associated protein degradation
Sorghum bicolor, MapMan bin assignment (PLAZA 5.0)

Identifier: 19.2.4
Parent bin: Protein homeostasis > ubiquitin-proteasome system
Child terms with annotated genes: Protein homeostasis > ubiquitin-proteasome system > membrane-associated protein degradation > CDC48-NPL4-UFD1 chaperone complex (12); Protein homeostasis > ubiquitin-proteasome system > membrane-associated protein degradation > ER-associated protein degradation (ERAD) (22); Protein homeostasis > ubiquitin-proteasome system > membrane-associated protein degradation > chloroplast-associated protein degradation (CHLORAD) (2); Protein homeostasis > ubiquitin-proteasome system > membrane-associated protein degradation > lipid droplet-associated protein degradation (LDAD) (1); Protein homeostasis > ubiquitin-proteasome system > membrane-associated protein degradation > inner nuclear membrane-associated protein degradation (INMAD) (2)

Protein homeostasis > ubiquitin-proteasome system > membrane-associated protein degradation > CDC48-NPL4-UFD1 chaperone complex (12):
- LOC8067906 (cell division control protein 48 homolog C)
- LOC8060811 (ubiquitin recognition factor in ER-associated degradation protein 1)
- LOC8077631 (ubiquitin fusion degradation protein 1 homolog)
- LOC8060985 (NPL4-like protein)
- Sobic.003G371900
- LOC8085467 (cell division cycle protein 48 homolog)
- LOC8070075 (cell division control protein 48 homolog D)
- LOC110436522 (ubiquitin recognition factor in ER-associated degradation protein 1-like)
- Sobic.001G508300
- LOC8060208 (cell division control protein 48 homolog B)
- Sobic.001G508000
- LOC8073902 (cell division control protein 48 homolog E)

Protein homeostasis > ubiquitin-proteasome system > membrane-associated protein degradation > ER-associated protein degradation (ERAD) (22):
LOC8073683, LOC110429872, LOC8077463, LOC8085448, LOC8060594, LOC8058802, LOC8054829, LOC8059893, LOC110431115, LOC8058559, LOC8065890, LOC8082906, LOC8072305, LOC110432948, LOC8054310, LOC8076437, LOC8066278, LOC8061431, LOC110430329, LOC110430980, LOC8079399, LOC110432062

Protein homeostasis > ubiquitin-proteasome system > membrane-associated protein degradation > chloroplast-associated protein degradation (CHLORAD) (2):
- LOC8080096 (outer envelope protein 80, chloroplastic)
- LOC8072220 (E3 ubiquitin-protein ligase SP1)

Protein homeostasis > ubiquitin-proteasome system > membrane-associated protein degradation > lipid droplet-associated protein degradation (LDAD) (1):
LOC8064442

Protein homeostasis > ubiquitin-proteasome system > membrane-associated protein degradation > inner nuclear membrane-associated protein degradation (INMAD) (2):
- LOC8057491 (plant UBX domain-containing protein 4)
- LOC8067682 (plant UBX domain-containing protein 4)
